Pathway: Other glycan degradation - Australozyma saopauloensis
KEGG pathway asau00511
Organism: Australozyma saopauloensis (Eukaryotes > Fungi > Ascomycetes > Pichiomycetes)
Genes are placed on KEGG's reference pathway by orthology. The organism may not use every step.
Class: Metabolism > Glycan biosynthesis and metabolism

Genes:
  AMS1 (88174238): alpha-mannosidase [K01191; EC 3.2.1.24]
